One subsystem of EMBL GEMs Bacillus horneckiae FJAT 2351, a genome-scale metabolic model of Bacillus horneckiae FJAT 2351: 13 reactions and 5 genes.
The model file names no subsystems; reactions are grouped by the subsystem or pathway that their identifiers have in BiGG, VMH, KEGG or MetaCyc, so a group may be only a fragment of its pathway.

reaction | equation | compartment | EC | gene rule | PMID
Calcium / sodium antiporter (1:1) | Calcium [cytosol] + Sodium [periplasm] <=> Sodium [cytosol] + Calcium [periplasm] | several | - | - | -
Cadmium (+2) transport in via permease (no H+) | Cadmium [periplasm] => Cadmium [cytosol] | several | - | WP_066393081.1 | -
Chloride transport out via proton antiport (2:1) (periplasm) | H+ [cytosol] + 2 Chloride [periplasm] => 2 Chloride [cytosol] + H+ [periplasm] | several | - | - | -
Copper transport in via permease (no H+) | Cu2+ [periplasm] => Cu2+ [cytosol] | several | - | WP_066393081.1 | -
Iron (II) transport via ABC system (periplasm) | ATP [cytosol] + H2O [cytosol] + Fe2+ [periplasm] => ADP [cytosol] + Fe2+ [cytosol] + H+ [cytosol] + Phosphate [cytosol] | several | - | WP_066392184.1 or WP_066398852.1 | -
Iron (+2) transport in via permease (no H+) | Fe2+ [periplasm] => Fe2+ [cytosol] | several | - | WP_066393081.1 | -
Magnesium (Mg+2) ABC transporter (ubtake, periplasm) | ATP [cytosol] + H2O [cytosol] + Magnesium [periplasm] => ADP [cytosol] + H+ [cytosol] + Magnesium [cytosol] + Phosphate [cytosol] | several | 3.6.3.2 | WP_066397088.1 | -
Manganese transport in via permease (no H+) | Mn2+ [periplasm] => Mn2+ [cytosol] | several | - | WP_066393081.1 | -
Ammonia reversible transport (periplasm) | Ammonium [periplasm] <=> Ammonium [cytosol] | several | - | none (spontaneous) | -
Sulfate transport in via proton symport (periplasm to cytoplasm) | H+ [periplasm] + Sulfate [periplasm] => H+ [cytosol] + Sulfate [cytosol] | several | - | - | -
Zinc transport in via permease (no H+) | Zinc [periplasm] => Zinc [cytosol] | several | - | WP_066393081.1 | -
Cobalt (Co+2) ABC transporter (periplasm) | ATP [cytosol] + Co2+ [cytosol] + H2O [cytosol] => ADP [cytosol] + H+ [cytosol] + Phosphate [cytosol] + Co2+ [periplasm] | several | - | WP_066397502.1 | -
Cobalt transport in via permease (no H+) | Co2+ [periplasm] => Co2+ [cytosol] | several | - | WP_066393081.1 | -

Genes: WP_066393081.1, WP_066397502.1, WP_066392184.1, WP_066398852.1, WP_066397088.1

Subsystem: Inorganic Ion Transport and Metabolism